Organism: Solanum tuberosum
Source: MapMan bin assignment (PLAZA 5.0)

Bifunctional and pyrophosphorylase (1):
LOC102590041

MapMan bin: Carbohydrate metabolism > nucleotide sugar biosynthesis > GDP-L-fucose biosynthesis > salvage biosynthesis
Identifier: 3.13.2.2
Parent bin: Carbohydrate metabolism > nucleotide sugar biosynthesis > GDP-L-fucose biosynthesis
Child terms with annotated genes: Carbohydrate metabolism > nucleotide sugar biosynthesis > GDP-L-fucose biosynthesis > salvage biosynthesis > bifunctional L-fucokinase and GDP-L-fucose pyrophosphorylase (1)
